Organism: Fragaria vesca
Source: PlantRegMap
Method: promoter scan with the factor's binding motif, no further support

Genes with the motif in their promoter (492):
gene00358-v1.0-hybrid, gene00391-v1.0-hybrid, gene00392-v1.0-hybrid, gene00398-v1.0-hybrid, gene00484-v1.0-hybrid, gene00522-v1.0-hybrid, gene00604-v1.0-hybrid, gene00634-v1.0-hybrid, gene00732-v1.0-hybrid, gene00799-v1.0-hybrid, gene00889-v1.0-hybrid, gene00976-v1.0-hybrid, gene00977-v1.0-hybrid, gene00996-v1.0-hybrid, gene01014-v1.0-hybrid, gene01102-v1.0-hybrid, gene01105-v1.0-hybrid, gene01114-v1.0-hybrid, gene01199-v1.0-hybrid, gene01200-v1.0-hybrid, gene01229-v1.0-hybrid, gene01303-v1.0-hybrid, gene01323-v1.0-hybrid, gene01376-v1.0-hybrid, gene01413-v1.0-hybrid,
gene01463-v1.0-hybrid, gene01473-v1.0-hybrid, gene01527-v1.0-hybrid, gene01629-v1.0-hybrid, gene01680-v1.0-hybrid, gene01828-v1.0-hybrid, gene01852-v1.0-hybrid, gene01877-v1.0-hybrid, gene01900-v1.0-hybrid, gene01975-v1.0-hybrid, gene02229-v1.0-hybrid, gene02333-v1.0-hybrid, gene02343-v1.0-hybrid, gene02489-v1.0-hybrid, gene02595-v1.0-hybrid, gene02606-v1.0-hybrid, gene02670-v1.0-hybrid, gene02724-v1.0-hybrid, gene03060-v1.0-hybrid, gene03181-v1.0-hybrid, gene03285-v1.0-hybrid, gene03298-v1.0-hybrid, gene03432-v1.0-hybrid, gene03445-v1.0-hybrid, gene03446-v1.0-hybrid,
gene03534-v1.0-hybrid, gene03577-v1.0-hybrid, gene03578-v1.0-hybrid, gene03581-v1.0-hybrid, gene03678-v1.0-hybrid, gene03707-v1.0-hybrid, gene03816-v1.0-hybrid, gene03835-v1.0-hybrid, gene03844-v1.0-hybrid, gene03892-v1.0-hybrid, gene03897-v1.0-hybrid, gene03903-v1.0-hybrid, gene03936-v1.0-hybrid, gene04201-v1.0-hybrid, gene04440-v1.0-hybrid, gene04458-v1.0-hybrid, gene04532-v1.0-hybrid, gene04556-v1.0-hybrid, gene04558-v1.0-hybrid, gene04895-v1.0-hybrid, gene04957-v1.0-hybrid, gene04991-v1.0-hybrid, gene05057-v1.0-hybrid, gene05058-v1.0-hybrid, gene05107-v1.0-hybrid,
gene05174-v1.0-hybrid, gene05197-v1.0-hybrid, gene05218-v1.0-hybrid, gene05235-v1.0-hybrid, gene05253-v1.0-hybrid, gene05277-v1.0-hybrid, gene05280-v1.0-hybrid, gene05428-v1.0-hybrid, gene05492-v1.0-hybrid, gene05598-v1.0-hybrid, gene05621-v1.0-hybrid, gene05693-v1.0-hybrid, gene05783-v1.0-hybrid, gene05821-v1.0-hybrid, gene05859-v1.0-hybrid, gene06041-v1.0-hybrid, gene06066-v1.0-hybrid, gene06406-v1.0-hybrid, gene06485-v1.0-hybrid, gene06583-v1.0-hybrid, gene06622-v1.0-hybrid, gene06636-v1.0-hybrid, gene06819-v1.0-hybrid, gene06876-v1.0-hybrid, gene06877-v1.0-hybrid,
gene07041-v1.0-hybrid, gene07087-v1.0-hybrid, gene07088-v1.0-hybrid, gene07468-v1.0-hybrid, gene07579-v1.0-hybrid, gene07610-v1.0-hybrid, gene07667-v1.0-hybrid, gene07702-v1.0-hybrid, gene07706-v1.0-hybrid, gene07740-v1.0-hybrid, gene07835-v1.0-hybrid, gene07845-v1.0-hybrid, gene07866-v1.0-hybrid, gene08001-v1.0-hybrid, gene08099-v1.0-hybrid, gene08177-v1.0-hybrid, gene08179-v1.0-hybrid, gene08214-v1.0-hybrid, gene08270-v1.0-hybrid, gene08372-v1.0-hybrid, gene08445-v1.0-hybrid, gene08536-v1.0-hybrid, gene08590-v1.0-hybrid, gene08606-v1.0-hybrid, gene08619-v1.0-hybrid,
gene08629-v1.0-hybrid, gene08638-v1.0-hybrid, gene08680-v1.0-hybrid, gene08794-v1.0-hybrid, gene08802-v1.0-hybrid, gene09012-v1.0-hybrid, gene09015-v1.0-hybrid, gene09016-v1.0-hybrid, gene09031-v1.0-hybrid, gene09055-v1.0-hybrid, gene09056-v1.0-hybrid, gene09070-v1.0-hybrid, gene09106-v1.0-hybrid, gene09128-v1.0-hybrid, gene09173-v1.0-hybrid, gene09279-v1.0-hybrid, gene09387-v1.0-hybrid, gene09512-v1.0-hybrid, gene09548-v1.0-hybrid, gene09580-v1.0-hybrid, gene09651-v1.0-hybrid, gene09667-v1.0-hybrid, gene09708-v1.0-hybrid, gene09772-v1.0-hybrid, gene09783-v1.0-hybrid,
gene09788-v1.0-hybrid, gene09891-v1.0-hybrid, gene09963-v1.0-hybrid, gene10006-v1.0-hybrid, gene10095-v1.0-hybrid, gene10099-v1.0-hybrid, gene10235-v1.0-hybrid, gene10300-v1.0-hybrid, gene10301-v1.0-hybrid, gene10338-v1.0-hybrid, gene10352-v1.0-hybrid, gene10398-v1.0-hybrid, gene10399-v1.0-hybrid, gene10400-v1.0-hybrid, gene10575-v1.0-hybrid, gene10605-v1.0-hybrid, gene10654-v1.0-hybrid, gene10709-v1.0-hybrid, gene10710-v1.0-hybrid, gene10784-v1.0-hybrid, gene10883-v1.0-hybrid, gene10955-v1.0-hybrid, gene10967-v1.0-hybrid, gene11128-v1.0-hybrid, gene11194-v1.0-hybrid,
gene11201-v1.0-hybrid, gene11224-v1.0-hybrid, gene11281-v1.0-hybrid, gene11286-v1.0-hybrid, gene11365-v1.0-hybrid, gene11484-v1.0-hybrid, gene11485-v1.0-hybrid, gene11558-v1.0-hybrid, gene11566-v1.0-hybrid, gene11778-v1.0-hybrid, gene11907-v1.0-hybrid, gene11946-v1.0-hybrid, gene12157-v1.0-hybrid, gene12310-v1.0-hybrid, gene12319-v1.0-hybrid, gene12324-v1.0-hybrid, gene12504-v1.0-hybrid, gene12505-v1.0-hybrid, gene12510-v1.0-hybrid, gene12618-v1.0-hybrid, gene12638-v1.0-hybrid, gene12652-v1.0-hybrid, gene12653-v1.0-hybrid, gene12669-v1.0-hybrid, gene12670-v1.0-hybrid,
gene12742-v1.0-hybrid, gene12743-v1.0-hybrid, gene12776-v1.0-hybrid, gene12782-v1.0-hybrid, gene12970-v1.0-hybrid, gene13159-v1.0-hybrid, gene13295-v1.0-hybrid, gene13305-v1.0-hybrid, gene13384-v1.0-hybrid, gene13431-v1.0-hybrid, gene13440-v1.0-hybrid, gene13498-v1.0-hybrid, gene13503-v1.0-hybrid, gene13519-v1.0-hybrid, gene13642-v1.0-hybrid, gene13785-v1.0-hybrid, gene13948-v1.0-hybrid, gene13952-v1.0-hybrid, gene14104-v1.0-hybrid, gene14114-v1.0-hybrid, gene14135-v1.0-hybrid, gene14158-v1.0-hybrid, gene14294-v1.0-hybrid, gene14416-v1.0-hybrid, gene14561-v1.0-hybrid,
gene14861-v1.0-hybrid, gene14887-v1.0-hybrid, gene14895-v1.0-hybrid, gene14937-v1.0-hybrid, gene14946-v1.0-hybrid, gene14964-v1.0-hybrid, gene14978-v1.0-hybrid, gene15010-v1.0-hybrid, gene15201-v1.0-hybrid, gene15271-v1.0-hybrid, gene15354-v1.0-hybrid, gene15486-v1.0-hybrid, gene15528-v1.0-hybrid, gene15632-v1.0-hybrid, gene15833-v1.0-hybrid, gene15878-v1.0-hybrid, gene16038-v1.0-hybrid, gene16039-v1.0-hybrid, gene16059-v1.0-hybrid, gene16075-v1.0-hybrid, gene16083-v1.0-hybrid, gene16109-v1.0-hybrid, gene16136-v1.0-hybrid, gene16286-v1.0-hybrid, gene16390-v1.0-hybrid,
gene16400-v1.0-hybrid, gene16457-v1.0-hybrid, gene16465-v1.0-hybrid, gene16466-v1.0-hybrid, gene16489-v1.0-hybrid, gene16571-v1.0-hybrid, gene16624-v1.0-hybrid, gene16644-v1.0-hybrid, gene16680-v1.0-hybrid, gene16688-v1.0-hybrid, gene16705-v1.0-hybrid, gene16722-v1.0-hybrid, gene16729-v1.0-hybrid, gene16835-v1.0-hybrid, gene16848-v1.0-hybrid, gene16861-v1.0-hybrid, gene16933-v1.0-hybrid, gene17013-v1.0-hybrid, gene17126-v1.0-hybrid, gene17427-v1.0-hybrid, gene17593-v1.0-hybrid, gene17626-v1.0-hybrid, gene17669-v1.0-hybrid, gene17687-v1.0-hybrid, gene17773-v1.0-hybrid,
gene17799-v1.0-hybrid, gene17905-v1.0-hybrid, gene17981-v1.0-hybrid, gene17983-v1.0-hybrid, gene18143-v1.0-hybrid, gene18169-v1.0-hybrid, gene18317-v1.0-hybrid, gene18447-v1.0-hybrid, gene18452-v1.0-hybrid, gene18527-v1.0-hybrid, gene18574-v1.0-hybrid, gene18599-v1.0-hybrid, gene18613-v1.0-hybrid, gene18614-v1.0-hybrid, gene18675-v1.0-hybrid, gene18809-v1.0-hybrid, gene18833-v1.0-hybrid, gene18870-v1.0-hybrid, gene18894-v1.0-hybrid, gene19016-v1.0-hybrid, gene19075-v1.0-hybrid, gene19077-v1.0-hybrid, gene19399-v1.0-hybrid, gene19469-v1.0-hybrid, gene19489-v1.0-hybrid,
gene19576-v1.0-hybrid, gene19647-v1.0-hybrid, gene19669-v1.0-hybrid, gene19683-v1.0-hybrid, gene19713-v1.0-hybrid, gene19759-v1.0-hybrid, gene20000-v1.0-hybrid, gene20063-v1.0-hybrid, gene20424-v1.0-hybrid, gene20518-v1.0-hybrid, gene20545-v1.0-hybrid, gene20763-v1.0-hybrid, gene20999-v1.0-hybrid, gene21002-v1.0-hybrid, gene21044-v1.0-hybrid, gene21160-v1.0-hybrid, gene21161-v1.0-hybrid, gene21289-v1.0-hybrid, gene21358-v1.0-hybrid, gene21437-v1.0-hybrid, gene21557-v1.0-hybrid, gene21621-v1.0-hybrid, gene21641-v1.0-hybrid, gene21748-v1.0-hybrid, gene21801-v1.0-hybrid,
gene21808-v1.0-hybrid, gene21862-v1.0-hybrid, gene21878-v1.0-hybrid, gene21964-v1.0-hybrid, gene21974-v1.0-hybrid, gene22003-v1.0-hybrid, gene22004-v1.0-hybrid, gene22121-v1.0-hybrid, gene22155-v1.0-hybrid, gene22206-v1.0-hybrid, gene22247-v1.0-hybrid, gene22374-v1.0-hybrid, gene22521-v1.0-hybrid, gene22532-v1.0-hybrid, gene22580-v1.0-hybrid, gene22607-v1.0-hybrid, gene22888-v1.0-hybrid, gene22992-v1.0-hybrid, gene23002-v1.0-hybrid, gene23036-v1.0-hybrid, gene23057-v1.0-hybrid, gene23080-v1.0-hybrid, gene23121-v1.0-hybrid, gene23201-v1.0-hybrid, gene23264-v1.0-hybrid,
gene23269-v1.0-hybrid, gene23301-v1.0-hybrid, gene23447-v1.0-hybrid, gene23465-v1.0-hybrid, gene23504-v1.0-hybrid, gene23517-v1.0-hybrid, gene23570-v1.0-hybrid, gene23640-v1.0-hybrid, gene23704-v1.0-hybrid, gene23738-v1.0-hybrid, gene23745-v1.0-hybrid, gene23804-v1.0-hybrid, gene24125-v1.0-hybrid, gene24496-v1.0-hybrid, gene24561-v1.0-hybrid, gene24579-v1.0-hybrid, gene24603-v1.0-hybrid, gene24690-v1.0-hybrid, gene24752-v1.0-hybrid, gene24858-v1.0-hybrid, gene24900-v1.0-hybrid, gene24911-v1.0-hybrid, gene24914-v1.0-hybrid, gene24915-v1.0-hybrid, gene25003-v1.0-hybrid,
gene25055-v1.0-hybrid, gene25056-v1.0-hybrid, gene25211-v1.0-hybrid, gene25362-v1.0-hybrid, gene25365-v1.0-hybrid, gene25367-v1.0-hybrid, gene25444-v1.0-hybrid, gene25482-v1.0-hybrid, gene25621-v1.0-hybrid, gene25645-v1.0-hybrid, gene25733-v1.0-hybrid, gene25830-v1.0-hybrid, gene25858-v1.0-hybrid, gene26128-v1.0-hybrid, gene26231-v1.0-hybrid, gene26424-v1.0-hybrid, gene26506-v1.0-hybrid, gene26839-v1.0-hybrid, gene26893-v1.0-hybrid, gene26904-v1.0-hybrid, gene27000-v1.0-hybrid, gene27006-v1.0-hybrid, gene27335-v1.0-hybrid, gene27361-v1.0-hybrid, gene27362-v1.0-hybrid,
gene27371-v1.0-hybrid, gene27497-v1.0-hybrid, gene27498-v1.0-hybrid, gene27909-v1.0-hybrid, gene28054-v1.0-hybrid, gene28166-v1.0-hybrid, gene28167-v1.0-hybrid, gene28173-v1.0-hybrid, gene28198-v1.0-hybrid, gene28207-v1.0-hybrid, gene28256-v1.0-hybrid, gene28267-v1.0-hybrid, gene28429-v1.0-hybrid, gene28461-v1.0-hybrid, gene28499-v1.0-hybrid, gene28510-v1.0-hybrid, gene28541-v1.0-hybrid, gene28593-v1.0-hybrid, gene28601-v1.0-hybrid, gene28631-v1.0-hybrid, gene28636-v1.0-hybrid, gene28668-v1.0-hybrid, gene28698-v1.0-hybrid, gene28706-v1.0-hybrid, gene28781-v1.0-hybrid,
gene28972-v1.0-hybrid, gene29039-v1.0-hybrid, gene29261-v1.0-hybrid, gene29318-v1.0-hybrid, gene29415-v1.0-hybrid, gene29604-v1.0-hybrid, gene29626-v1.0-hybrid, gene29661-v1.0-hybrid, gene29723-v1.0-hybrid, gene30063-v1.0-hybrid, gene30134-v1.0-hybrid, gene30139-v1.0-hybrid, gene30257-v1.0-hybrid, gene30286-v1.0-hybrid, gene30442-v1.0-hybrid, gene30494-v1.0-hybrid, gene30514-v1.0-hybrid, gene30516-v1.0-hybrid, gene30597-v1.0-hybrid, gene30690-v1.0-hybrid, gene30876-v1.0-hybrid, gene30882-v1.0-hybrid, gene30924-v1.0-hybrid, gene31100-v1.0-hybrid, gene31172-v1.0-hybrid,
gene31263-v1.0-hybrid, gene31490-v1.0-hybrid, gene31721-v1.0-hybrid, gene31753-v1.0-hybrid, gene31754-v1.0-hybrid, gene31817-v1.0-hybrid, gene31965-v1.0-hybrid, gene31992-v1.0-hybrid, gene32022-v1.0-hybrid, gene32107-v1.0-hybrid, gene32273-v1.0-hybrid, gene32276-v1.0-hybrid, gene32316-v1.0-hybrid, gene32376-v1.0-hybrid, gene32416-v1.0-hybrid, gene32506-v1.0-hybrid, gene32615-v1.0-hybrid, gene32618-v1.0-hybrid, gene32621-v1.0-hybrid, gene32703-v1.0-hybrid, gene33890-v1.0-hybrid, gene33892-v1.0-hybrid, gene33982-v1.0-hybrid, gene34027-v1.0-hybrid, gene34050-v1.0-hybrid,
gene34054-v1.0-hybrid, gene34284-v1.0-hybrid, gene34290-v1.0-hybrid, gene34431-v1.0-hybrid, gene34448-v1.0-hybrid, gene34472-v1.0-hybrid, gene34588-v1.0-hybrid, gene34661-v1.0-hybrid, gene34752-v1.0-hybrid, gene34779-v1.0-hybrid, gene34784-v1.0-hybrid, gene34902-v1.0-hybrid, gene34949-v1.0-hybrid, gene35146-v1.0-hybrid, gene35168-v1.0-hybrid, gene35220-v1.0-hybrid, gene35231-v1.0-hybrid

Regulon: gene27486-v1.0-hybrid targets
